IMP biosynthesis via salvage pathway in Polyangium spumosum

Class: Purine metabolism. Proteins placed by automatic annotation (unreviewed entries).

Sub-pathway: IMP from hypoxanthine
Step 1 of 1: hypoxanthine phosphoribosyltransferase (EC 2.4.2.8). Genes: hpt (GF068_22210, A0A6N7Q0X0)
  IMP + diphosphate = hypoxanthine + 5-phospho-alpha-D-ribose 1-diphosphate [RHEA:17973]
  GMP + diphosphate = guanine + 5-phospho-alpha-D-ribose 1-diphosphate [RHEA:25424]
